# RNA processing > RNA modification > methylthiolation

Organism: Ostreococcus lucimarinus
Source: MapMan bin assignment (Mercator4 X4, Ensembl Plants 39)

RNA processing > RNA modification > methylthiolation > tRNA methylthiotransferase (1):
- OSTLU_14633 (predicted protein)

Identifier: 16.7.5
Parent bin: RNA processing > RNA modification
Child terms with annotated genes: RNA processing > RNA modification > methylthiolation > tRNA methylthiotransferase (1)
